Organism: Oryza sativa ssp. indica
Source: MapMan bin assignment (PLAZA 5.0)

Subgroup 1 (1):
OsR498G0815524400.01

Kinase (1):
OsR498G0409377600.01

NAD-dependent dehydrogenase (3):
OsR498G0102153400.01, OsR498G0102668700.01, OsR498G0511100700.01

MapMan bin: Lipid metabolism > lipid degradation > glycerol metabolism
Identifier: 5.7.4
Parent bin: Lipid metabolism > lipid degradation
Child terms with annotated genes: Lipid metabolism > lipid degradation > glycerol metabolism > glycerol-3-phosphatase (1); Lipid metabolism > lipid degradation > glycerol metabolism > glycerol kinase (1); Lipid metabolism > lipid degradation > glycerol metabolism > NAD-dependent glycerol-3-phosphate dehydrogenase (3)
